Organism: Actinobacillus indolicus. Proteins placed by automatic annotation (unreviewed entries).

Other members. Genes: lspA (EXH44_05805, A0A4P7CJJ4), lspA (EXH44_08795, A0A4P7CM12)

Pathway: lipoprotein biosynthesis (signal peptide cleavage) (protein modification) in Actinobacillus indolicus.
